A KEGG organism pathway
Organism: Plantibacter flavus (Prokaryotes > Bacteria > Actinomycetota > Plantibacter)
Genes are placed on KEGG's reference pathway by orthology. The organism may not use every step.
Only part of this genome's gene assignments is listed here.

## Reactions
* Perillyl aldehyde => Perillic acid. Perillyl aldehyde + H2O + NAD+ <=> Perillic acid + NADH + H+ (R06366, EC 1.2.1.3). Catalysed by aldehyde dehydrogenase (NAD+): BWO91_12160.

The pathway described above: Limonene and pinene degradation - Plantibacter flavus
KEGG pathway pflu00903
Class: Metabolism > Metabolism of terpenoids and polyketides
